One subsystem of EMBL GEMs Streptomyces katrae S3, a genome-scale metabolic model of Streptomyces katrae S3: 5 reactions and 2 genes.
The model file names no subsystems; reactions are grouped by the subsystem or pathway that their identifiers have in BiGG, VMH, KEGG or MetaCyc, so a group may be only a fragment of its pathway.

reaction | equation | compartment | EC | gene rule | PMID
3  nucleotidase  3  AMP | H2O + 3'-AMP => Adenosine + Phosphate | cytosol | 3.1.3.6 | WP_079425847.1 | -
3  nucleotidase  3  UMP | H2O + 3'-UMP => Phosphate + Uridine | cytosol | 3.1.3.6 | WP_079425847.1 | -
3  nucleotidase  3  cMP | H2O + 3'-cmp => Cytidine + Phosphate | cytosol | 3.1.3.6 | WP_079425847.1 | -
3  nucleotidase  guanosine 3  phosphate | H2O + 3'-GMP => Guanosine + Phosphate | cytosol | 3.1.3.6 | WP_079425847.1 | -
Deoxycytidine kinase | ATP + Deoxycytidine => ADP + DCMP + H+ | cytosol | 2.7.1.145, 2.7.1.213, 2.7.1.74 | WP_079431233.1 | -

Subsystem: Nucleotides and nucleic acids